Alpha-ribazole biosynthesis in Eubacterium barkeri

Class: Nucleoside biosynthesis. Proteins placed by automatic annotation (unreviewed entries).

Sub-pathway: alpha-ribazole from 5,6-dimethylbenzimidazole
Step 1 of 2: nicotinate-nucleotide--dimethylbenzimidazole phosphoribosyltransferase (EC 2.4.2.21). Genes: cobT (SAMN04488579_10523, A0A1H3DKY8), cobT (SAMN04488579_11339, A0A1H3GD34)
  5,6-dimethylbenzimidazole + nicotinate beta-D-ribonucleotide = alpha-ribazole 5'-phosphate + nicotinate + H(+) [RHEA:11196]
